Organism: Triticum turgidum
Source: MapMan bin assignment (PLAZA 5.0)

Genes assigned to this bin (5):
TRITD1Av1G188160, TRITD1Bv1G177050, TRITD4Av1G045800, TRITD4Bv1G121180, TRITD5Av1G010390

MapMan bin: Carbohydrate metabolism > nucleotide sugar biosynthesis > nucleotide rhamnose biosynthesis > UDP-L-rhamnose synthase (RHM)
Identifier: 3.13.6.1
Parent bin: Carbohydrate metabolism > nucleotide sugar biosynthesis > nucleotide rhamnose biosynthesis
